Organism: Glycine max

Inferred computationally, by protein orthology, from the curated rice pathway; names of forms and residue numbers follow that pathway's proteins.

Steps in order:

(1) CDP-DAG synthesis
Inputs: CTP [cytosol] + PA [cytosol]
Outputs: CDP-DAG [endoplasmic reticulum membrane] + PPi [cytosol]
Enzyme or catalyst: Homologues of phosphatidate cytidylyltransferase [endoplasmic reticulum membrane], phosphatidate cytidylyltransferase activity (EC 2.7.7.41)
Where:
  PA = phosphatidate(2-)
  CDP-DAG = CDP-diacylglycerol(2-)
  Homologues of phosphatidate cytidylyltransferase = any of LOC100805363, LOC100802781, GLYMA_14G018600, LOC100794043
Follows, from another pathway: Synthesis of phosphatidic acid
Next: step 2
Leads on, in another pathway, to: Synthesis of phosphatidylserine

(2) CDP-diacylglycerol+glycerol-3-phosphate-->phosphatidylglycerol phosphate+CMP
Inputs: CDP-DAG [mitochondrial inner membrane] + G3P [mitochondrial matrix]
Outputs: CMP [mitochondrial matrix] + Phosphatidylglycerol phosphate [mitochondrial inner membrane]
Enzyme or catalyst: LOC100813678 [mitochondrial inner membrane], CDP-diacylglycerol-glycerol-3-phosphate 3-phosphatidyltransferase activity (EC 2.7.8.5)
Where:
  G3P = sn-glycerol 3-phosphate(2-)
  CMP = cytidine 5'-monophosphate(2-)
Next: step 3

(3) phosphatidylglycerol-phosphate+H2O-->phosphatidyl-glycerol+phosphate
Inputs: H2O [mitochondrial matrix] + Phosphatidylglycerol phosphate [mitochondrial inner membrane]
Outputs: Pi [mitochondrial matrix] + L-1-phosphatidyl-glycerol [mitochondrial inner membrane]
Enzyme or catalyst: Phosphatidylglycerophosphatase (LOC100820364) [mitochondrial matrix], phosphatidylglycerophosphatase activity (EC 3.1.3.27)
Where:
  L-1-phosphatidyl-glycerol = an L-1-phosphatidyl-glycerol
Next: step 4

(4) phosphatidyl-glycerol+CDP-diacylglycerol-->Cardiolipin+CMP
Inputs: L-1-phosphatidyl-glycerol [mitochondrial inner membrane] + CDP-DAG [mitochondrial inner membrane]
Outputs: cardiolipin [mitochondrial inner membrane] + CMP [mitochondrial matrix]
Enzyme or catalyst: Homologues of cardiolipin synthase [mitochondrial inner membrane], cardiolipin synthase activity (EC 2.7.8)
Where:
  Homologues of cardiolipin synthase = any of GLYMA_18G302100, LOC100784881

Genes (8): GLYMA_14G018600, GLYMA_18G302100, LOC100784881, LOC100794043, LOC100802781, LOC100805363, LOC100813678, LOC100820364

Pathway: Cardiolipin biosynthesis
Plant Reactome R-GMA-1119260; GO: cardiolipin biosynthetic process (GO:0032049)

Part of: Fatty acid and lipid metabolism